A KEGG organism pathway
Organism: Arvicanthis niloticus (African grass rat) (Eukaryotes > Animals > Mammals > Rodents)
Projected from a reference pathway through KEGG orthologs, so not all of it need apply to this organism.

[Interactions and regulation (reference wiring, genes placed by orthology)]
Triiodothyronine activates the complex of Itgb3 + Itgav.
The complex of Itgb3 + Itgav indirectly activates Plcb4 group (Plcb4, Plcb1, Plcb2, Plcb3, Plcd1, Plcd4, Plcd3, Plce1, Plcg1, Plcg2, Plcz1) and Hras/Kras/Nras.
Hras/Kras/Nras activates Raf1.
Raf1 activates Map2k1/Map2k2 by phosphorylation.
Map2k1/Map2k2 activates Mapk3/Mapk1 by phosphorylation.
Mapk3/Mapk1 activates Stat1, Tp53, Esr1 and Thrb by phosphorylation.
Mapk3/Mapk1 activates Atp1a3 group (Atp1a3, Atp1a1, Atp1b3, Atp1b4, Atp1b2, Atp1b1, Fxyd2, 117721387 [ATP1A], 117721554 [ATP1A]).
Plcb4 group activates D-myo-Inositol 1,4,5-trisphosphate and Diacylglycerol.
Diacylglycerol activates Prkca/Prkcb/Prkcg.
Prkca/Prkcb/Prkcg indirectly activates Mapk3/Mapk1.
Prkca/Prkcb/Prkcg activates Slc9a1 by phosphorylation.
3',5'-Cyclic AMP activates Prkacb/Prkaca.
Prkacb/Prkaca activates Map2k1/Map2k2.
The complex of Ncor1 + Sin3a + Hdac1/Hdac2/Hdac3 binds the complex of Thra/Thrb + Rxra/Rxrb/Rxrg.
Triiodothyronine binds Thra/Thrb.
Thyroxine activates the complex of Itgb3 + Itgav.
Calcium cation activates Prkca/Prkcb/Prkcg.
The complex of Kat2a/Kat2b + Ncoa1 group (Ncoa1, Ncoa2, Ncoa3, 117701476 [NCOA2]) + Crebbp/Ep300 binds the complex of Thra/Thrb + Rxra/Rxrb/Rxrg.
The complex of Med4 group (Med4, Med12, Med12l, Med13l, Med13, Med14, Med16, Med17, Med24, Med27, Med30) + Med1 + Med4 group binds the complex of Thra/Thrb + Rxra/Rxrb/Rxrg.
Triiodothyronine activates the complex of Itgb3 + Itgav.
The complex of Itgb3 + Itgav activates Src.
Src activates Pik3cb group (Pik3cb, Pik3ca, Pik3cd, Pik3r3, Pik3r2, Pik3r1) by phosphorylation.
Pik3cb group indirectly activates Atp1a3 group.
Pik3cb group activates Phosphatidylinositol-3,4,5-trisphosphate.
Pik3cb group activates Thra.
Pik3cb group indirectly induces expression of Rcan2 and Hif1a.
Phosphatidylinositol-3,4,5-trisphosphate activates Akt1/Akt2/Akt3.
Akt1/Akt2/Akt3 activates Mdm2, Tbc1d4 and Pfkfb2 by phosphorylation.
Akt1/Akt2/Akt3 inhibits Gsk3b, Tsc2, Bad, Foxo1 and Casp9 by phosphorylation.
Tsc2 inhibits Rheb/117694570 [RHEB]/117694603 [RHEB].
Rheb/117694570 [RHEB]/117694603 [RHEB] activates Mtor.
Gsk3b inhibits Ctnnb1 by phosphorylation.
Mdm2 inhibits Tp53.
Hif1a induces expression of Slc2a1 and Pfkp/Pfkm/Pfkl.
Thrb induces expression of Ccnd1, Gata4, Rcan1, Hif1a, Myc group (Myc, 117695826 [MYC], 117695848 [MYC], 117696009 [MYC]), Myh7/117705073 [MYH6_7], Atp2a2/Atp2a1/Atp2a3, Pln, Wnt4 and Ctnnb1.
Triiodothyronine binds Thrb and Thra.
Thrb activates Pik3cb group.
Pdpk1 activates Akt1/Akt2/Akt3.
Thra induces expression of Myh7/117705073 [MYH6_7], Atp2a2/Atp2a1/Atp2a3, Pln, Wnt4, Ctnnb1, Notch1 group (Notch1, Notch2, Notch3, Notch4) and Bmp4.
Thyroxine binds Thra.
Thra activates Actb/Actg1.

[Genes]
Ctnnb1 (117693212): catenin beta-1 [K02105]
Plcd1 (117693356): 1-phosphatidylinositol 4,5-bisphosphate phosphodiesterase delta-1 isoform X2 [K05857; EC 3.1.4.11]
Pik3cb (117693421): phosphatidylinositol 4,5-bisphosphate 3-kinase catalytic subunit beta isoform [K00922; EC 2.7.1.153]
Mapk3 (117693439): mitogen-activated protein kinase 3 [K04371; EC 2.7.11.24]
Atp1b3 (117693784): sodium/potassium-transporting ATPase subunit beta-3 [K01540]
Med12 (117694341): mediator of RNA polymerase II transcription subunit 12 isoform X1 [K15162]
117694570: Ras homolog enriched in brain [K07208]
117694603: Ras homolog enriched in brain [K07208]
Atp1b4 (117694611): protein ATP1B4 isoform X1 [K01540]
Slc16a2 (117694840): monocarboxylate transporter 8 [K08231]
Med14 (117695487): mediator of RNA polymerase II transcription subunit 14 isoform X1 [K15156]
117695826: Myc proto-oncogene protein [K04377]
117695848: Myc proto-oncogene protein [K04377]
117696009: myc proto-oncogene protein-like [K04377]
Map2k2 (117696143): dual specificity mitogen-activated protein kinase kinase 2 isoform X1 [K04369; EC 2.7.12.2]
Med16 (117696145): mediator of RNA polymerase II transcription subunit 16 isoform X1 [K15159]
Mdm2 (117696339): E3 ubiquitin-protein ligase Mdm2 isoform X1 [K06643; EC 2.3.2.27]
Notch3 (117696497): neurogenic locus notch homolog protein 3 [K20995]
Hif1a (117697105): hypoxia-inducible factor 1-alpha isoform X1 [K08268]
Dio3 (117697357): thyroxine 5-deiodinase [K07754; EC 1.21.99.3]
Dio2 (117697413): LOW QUALITY PROTEIN: type II iodothyronine deiodinase [K17904; EC 1.21.99.4]
Akt1 (117697536): RAC-alpha serine/threonine-protein kinase isoform X1 [K04456; EC 2.7.11.1]
Med13l (117697754): mediator of RNA polymerase II transcription subunit 13-like isoform X1 [K15164]
Atp2a2 (117697839): sarcoplasmic/endoplasmic reticulum calcium ATPase 2 [K05853; EC 7.2.2.10]
Actb (117697924): actin, cytoplasmic 1 [K05692]
Ncoa2 (117698573): nuclear receptor coactivator 2 [K11255]
Map2k1 (117699009): dual specificity mitogen-activated protein kinase kinase 1 [K04368; EC 2.7.12.2]
Sin3a (117699213): paired amphipathic helix protein Sin3a [K11644]
Fxyd2 (117699293): sodium/potassium-transporting ATPase subunit gamma isoform X1 [K01538]
Med17 (117699841): mediator of RNA polymerase II transcription subunit 17 [K15133]
Esr1 (117700168): estrogen receptor isoform X1 [K08550]
Prkcg (117701003): protein kinase C gamma type isoform X1 [K19663; EC 2.7.11.13]
117701476: nuclear receptor coactivator 2 [K11255]
Itgav (117702960): integrin alpha-V isoform X1 [K06487]
Plcb4 (117703017): 1-phosphatidylinositol 4,5-bisphosphate phosphodiesterase beta-4 isoform X8 [K05858; EC 3.1.4.11]
Rxra (117703056): retinoic acid receptor RXR-alpha [K08524]
Plcb1 (117703351): LOW QUALITY PROTEIN: 1-phosphatidylinositol 4,5-bisphosphate phosphodiesterase beta-1 [K05858; EC 3.1.4.11]
Plcg1 (117703352): 1-phosphatidylinositol 4,5-bisphosphate phosphodiesterase gamma-1 [K01116; EC 3.1.4.11]
Src (117703400): proto-oncogene tyrosine-protein kinase Src isoform X1 [K05704; EC 2.7.10.2]
Ncoa3 (117703461): nuclear receptor coactivator 3 isoform X1 [K11256; EC 2.3.1.48]
Plcb2 (117703529): 1-phosphatidylinositol 4,5-bisphosphate phosphodiesterase beta-2 isoform X2 [K05858; EC 3.1.4.11]
Med27 (117703564): mediator of RNA polymerase II transcription subunit 27 [K15170]
Plce1 (117704993): 1-phosphatidylinositol 4,5-bisphosphate phosphodiesterase epsilon-1 isoform X3 [K05860; EC 3.1.4.11]
Thrb (117705036): thyroid hormone receptor beta isoform X1 [K08362]
Plcd4 (117705062): 1-phosphatidylinositol 4,5-bisphosphate phosphodiesterase delta-4 isoform X3 [K05857; EC 3.1.4.11]
117705073: myosin-6 [K17751]
Myh7 (117705089): myosin-7 [K17751]
Stat1 (117705244): signal transducer and activator of transcription 1-alpha/beta [K11220]
Atp2a1 (117705440): sarcoplasmic/endoplasmic reticulum calcium ATPase 1 isoform X1 [K05853; EC 7.2.2.10]
Gata4 (117705928): transcription factor GATA-4 isoform X1 [K09183]
Tbc1d4 (117706107): TBC1 domain family member 4 [K17902]
Bmp4 (117706351): bone morphogenetic protein 4 [K04662]
Med4 (117706357): mediator of RNA polymerase II transcription subunit 4 [K15146]
Bad (117706557): bcl2-associated agonist of cell death isoform X1 [K02158]
Akt2 (117706636): RAC-beta serine/threonine-protein kinase isoform X1 [K04456; EC 2.7.11.1]
Prkacb (117706647): cAMP-dependent protein kinase catalytic subunit beta isoform X1 [K04345; EC 2.7.11.11]
Pik3ca (117706649): phosphatidylinositol 4,5-bisphosphate 3-kinase catalytic subunit alpha isoform [K00922; EC 2.7.1.153]
Hras (117706664): GTPase HRas isoform X1 [K02833]
Notch2 (117706733): neurogenic locus notch homolog protein 2 [K20994]
Nras (117706966): GTPase NRas [K07828]
Foxo1 (117706979): forkhead box protein O1 [K07201]
Med12l (117707103): mediator of RNA polymerase II transcription subunit 12-like protein [K15162]
Atp1a3 (117707426): sodium/potassium-transporting ATPase subunit alpha-3 isoform X1 [K01539; EC 7.2.2.13]
Atp1a1 (117707671): sodium/potassium-transporting ATPase subunit alpha-1 [K01539; EC 7.2.2.13]
Slc2a1 (117708410): solute carrier family 2, facilitated glucose transporter member 1 [K07299]
Slc9a1 (117708502): sodium/hydrogen exchanger 1 [K05742]
Wnt4 (117708522): protein Wnt-4 [K00408]
Casp9 (117708916): caspase-9 [K04399; EC 3.4.22.62]
Pik3r3 (117708961): phosphatidylinositol 3-kinase regulatory subunit gamma isoform X1 [K02649]
Pik3cd (117708986): phosphatidylinositol 4,5-bisphosphate 3-kinase catalytic subunit delta isoform isoform X1 [K00922; EC 2.7.1.153]
Hdac1 (117709000): histone deacetylase 1 [K06067; EC 3.5.1.98]
Dio1 (117709149): type I iodothyronine deiodinase [K01562; EC 1.21.99.4]
Mtor (117709409): serine/threonine-protein kinase mTOR [K07203; EC 2.7.11.1]
Prkca (117709948): protein kinase C alpha type isoform X1 [K02677; EC 2.7.11.13]
Pdpk1 (117710000): 3-phosphoinositide-dependent protein kinase 1 isoform X2 [K06276; EC 2.7.11.1]
Plcd3 (117710098): 1-phosphatidylinositol 4,5-bisphosphate phosphodiesterase delta-3 isoform X2 [K05857; EC 3.1.4.11]
Med1 (117710120): mediator of RNA polymerase II transcription subunit 1 isoform X1 [K15144]
Tsc2 (117710404): tuberin isoform X1 [K07207]
Notch1 (117710516): neurogenic locus notch homolog protein 1 [K02599]
Med13 (117710549): mediator of RNA polymerase II transcription subunit 13 [K15164]
Tp53 (117710574): cellular tumor antigen p53 [K04451]
Thra (117710613): thyroid hormone receptor alpha [K05547]
Med24 (117710616): mediator of RNA polymerase II transcription subunit 24 isoform X1 [K15167]
Atp1b2 (117710658): sodium/potassium-transporting ATPase subunit beta-2 isoform X1 [K01540]
Atp2a3 (117710680): sarcoplasmic/endoplasmic reticulum calcium ATPase 3 [K05853; EC 7.2.2.10]
Crebbp (117710697): CREB-binding protein isoform X1 [K04498; EC 2.3.1.48]
Itgb3 (117710850): integrin beta-3 [K06493]
Actg1 (117710865): actin, cytoplasmic 2 [K05692]
Kat2a (117711109): histone acetyltransferase KAT2A isoform X1 [K06062; EC 2.3.1.48]
Ccnd1 (117711496): G1/S-specific cyclin-D1 isoform X1 [K04503]
Plcb3 (117712005): 1-phosphatidylinositol 4,5-bisphosphate phosphodiesterase beta-3 isoform X1 [K05858; EC 3.1.4.11]
Ncor1 (117712009): nuclear receptor corepressor 1 isoform X1 [K04650]
Pfkp (117713608): ATP-dependent 6-phosphofructokinase, platelet type isoform X1 [K00850; EC 2.7.1.11]
Kras (117714902): GTPase KRas isoform X1 [K07827]
Slco1c1 (117715110): solute carrier organic anion transporter family member 1C1 [K08747]
Plcz1 (117715353): 1-phosphatidylinositol 4,5-bisphosphate phosphodiesterase zeta-1 isoform X1 [K05861; EC 3.1.4.11]
Raf1 (117715476): RAF proto-oncogene serine/threonine-protein kinase isoform X2 [K04366; EC 2.7.11.1]
Pfkfb2 (117716074): 6-phosphofructo-2-kinase/fructose-2, 6-bisphosphatase 2 isoform X1 [K19029; EC 2.7.1.105, 3.1.3.46]
Atp1b1 (117716086): sodium/potassium-transporting ATPase subunit beta-1 [K01540]
Rxrg (117716555): retinoic acid receptor RXR-gamma isoform X1 [K08526]
Prkcb (117717067): protein kinase C beta type isoform X1 [K19662; EC 2.7.11.13]
Ncoa1 (117717173): nuclear receptor coactivator 1 isoform X1 [K09101; EC 2.3.1.48]
Mapk1 (117717711): mitogen-activated protein kinase 1 [K04371; EC 2.7.11.24]
Rcan1 (117717971): calcipressin-1 isoform X1 [K17901]
Gsk3b (117718295): glycogen synthase kinase-3 beta isoform X1 [K03083; EC 2.7.11.26]
Ep300 (117718741): histone acetyltransferase p300 isoform X1 [K04498; EC 2.3.1.48]
Med30 (117718901): mediator of RNA polymerase II transcription subunit 30 [K15143]
Myc (117719150): myc proto-oncogene protein [K04377]
Pfkm (117719354): ATP-dependent 6-phosphofructokinase, muscle type [K00850; EC 2.7.1.11]
Hdac3 (117719791): histone deacetylase 3 [K11404; EC 3.5.1.98]
Rheb (117720863): GTP-binding protein Rheb [K07208]
117721387: sodium/potassium-transporting ATPase subunit alpha-2 [K01539; EC 7.2.2.13]
Akt3 (117721481): RAC-gamma serine/threonine-protein kinase isoform X1 [K04456; EC 2.7.11.1]
117721554: sodium/potassium-transporting ATPase subunit alpha-4 [K01539; EC 7.2.2.13]
Pik3r2 (117721973): phosphatidylinositol 3-kinase regulatory subunit beta isoform X1 [K02649]
Kat2b (117722285): histone acetyltransferase KAT2B [K06062; EC 2.3.1.48]
Rcan2 (117722465): calcipressin-2 isoform X1 [K17903]
Prkaca (117723055): cAMP-dependent protein kinase catalytic subunit alpha isoform X2 [K04345; EC 2.7.11.11]
Plcg2 (117723064): 1-phosphatidylinositol 4,5-bisphosphate phosphodiesterase gamma-2 [K05859; EC 3.1.4.11]
Pik3r1 (117723761): phosphatidylinositol 3-kinase regulatory subunit alpha isoform X2 [K02649]
Pfkl (117724408): ATP-dependent 6-phosphofructokinase, liver type [K00850; EC 2.7.1.11]
Rxrb (117724480): retinoic acid receptor RXR-beta isoform X1 [K08525]
Hdac2 (117724593): histone deacetylase 2 [K06067; EC 3.5.1.98]
Pln (117724780): cardiac phospholamban [K05852]
Notch4 (117724864): neurogenic locus notch homolog protein 4 [K20996]
Slc16a10 (117724964): monocarboxylate transporter 10 [K08187]

[Compounds on the reference map, across all species]
Calcium cation; H+; Diacylglycerol; Potassium cation; 3',5'-Cyclic AMP; D-myo-Inositol 1,4,5-trisphosphate; Sodium cation; Thyroxine; Triiodothyronine; Phosphatidylinositol-3,4,5-trisphosphate; 3,3',5'-Triiodo-L-thyronine

Name of this pathway: Thyroid hormone signaling pathway - Arvicanthis niloticus (African grass rat)
KEGG pathway anu04919
Class: Organismal Systems > Endocrine system

The thyroid hormones (THs) are important regulators of growth, development and metabolism. The action of TH is mainly mediated by T3 (3,5,3'-triiodo-L-thyronine). Thyroid hormones, L-thyroxine (T4) and T3 enter the cell through transporter proteins. Although the major form of TH in the blood is T4, it is converted to the more active hormone T3 within cells. T3 binds to nuclear thyroid hormone receptors (TRs), which functions as a ligand-dependent transcription factor and controls the expression of target genes (genomic action). Nongenomic mechanisms of action is initiated at the integrin receptor. The plasma membrane alpha(v)beta(3)-integrin has distinct binding sites for T3 and T4. One binding site binds only T3 and activates the phosphatidylinositol 3-kinase (PI3K) pathway. The other binding site binds both T3 and T4 and activates the ERK1/2 MAP kinase pathway.

[Related pathways]
Glycolysis / Gluconeogenesis; MAPK signaling pathway; Calcium signaling pathway; HIF-1 signaling pathway; p53 signaling pathway; mTOR signaling pathway; PI3K-Akt signaling pathway; Cardiac muscle contraction; Wnt signaling pathway; Notch signaling pathway; Regulation of actin cytoskeleton; Thyroid hormone synthesis
